Pathway: Spliceosome - Microplitis demolitor
KEGG pathway mdl03040
Organism: Microplitis demolitor (Eukaryotes > Animals > Insects > Hymenoptera)
Genes are placed on KEGG's reference pathway by orthology. The organism may not use every step.
Class: Genetic Information Processing > Transcription

After transcription, eukaryotic mRNA precursors contain protein-coding exons and noncoding introns. In the following splicing, introns are excised and exons are joined by a macromolecular complex, the spliceosome. The standard spliceosome is made up of five small nuclear ribonucleoproteins (snRNPs), U1, U2, U4, U5, and U6 snRNPs, and several spliceosome-associated proteins (SAPs). Spliceosomes are not a simple stable complex, but a dynamic family of particles that assemble on the mRNA precursor and help fold it into a conformation that allows transesterification to proceed. Various spliceosome forms (e.g. A-, B- and C-complexes) have been identified.

Genes:
SF1 (103578694): splicing factor 1 [K13095]
103569747: splicing factor U2af 38 kDa subunit [K12836]
103576798: splicing factor U2af 38 kDa subunit [K12836]
U2af50 (103570748): splicing factor U2AF 50 kDa subunit isoform X1 [K12837]
103574875: splicing factor U2AF 50 kDa subunit [K12837]
Prp5 (103573479): probable ATP-dependent RNA helicase DDX46 [K12811; EC 5.6.2.7]
Hel25E (103569806): ATP-dependent RNA helicase WM6 [K12812; EC 5.6.2.7]
103573548: probable ATP-dependent RNA helicase DDX23 [K12858; EC 5.6.2.7]
l(3)72Ab (103579330): putative U5 small nuclear ribonucleoprotein 200 kDa helicase [K12854; EC 5.6.2.6]
103571566: 116 kDa U5 small nuclear ribonucleoprotein component [K12852]
l(2)37Cb (103577162): probable pre-mRNA-splicing factor ATP-dependent RNA helicase mog-4 [K12813; EC 5.6.2.6]
103570803: G patch domain and KOW motifs-containing protein [K13101]
103580500: pre-mRNA-splicing factor CWC25 homolog isoform X1 [K28450]
103571678: coiled-coil domain-containing protein 94 [K28527]
l(1)G0007 (103579662): pre-mRNA-splicing factor ATP-dependent RNA helicase PRP16 [K12815; EC 5.6.2.6]
103575341: pre-mRNA-processing factor 17 isoform X1 [K12816]
Prp18 (103579202): pre-mRNA-splicing factor 18 [K12817]
Slu7 (103570815): pre-mRNA-splicing factor Slu7 [K12819]
pea (103578244): ATP-dependent RNA helicase DHX8-like isoform X2 [K12818; EC 5.6.2.6]
103580012: ATP-dependent RNA helicase DHX8 [K12818; EC 5.6.2.6]
Dhx15 (103574950): pre-mRNA-splicing factor ATP-dependent RNA helicase DHX15 [K12820; EC 5.6.2.6]
SmB (103570969): small nuclear ribonucleoprotein-associated protein [K11086]
SmD1 (103568738): probable small nuclear ribonucleoprotein Sm D1 [K11087]
SmD2 (103568554): probable small nuclear ribonucleoprotein Sm D2 [K11096]
SmD3 (103570206): small nuclear ribonucleoprotein Sm D3 [K11088]
SmE (103569190): probable small nuclear ribonucleoprotein E [K11097]
SmF (103578122): small nuclear ribonucleoprotein F [K11098]
SNRPG (103570222): probable small nuclear ribonucleoprotein G [K11099]
snRNP-U1-70K (103573364): U1 small nuclear ribonucleoprotein 70 kDa isoform X1 [K11093]
snRNP-U1-C (103575849): U1 small nuclear ribonucleoprotein [K11095]
